Organism: Xenopus tropicalis
Source: TargetScanHuman 8.0
Method: default predictions from seed matches in 3' UTRs; a lower score predicts stronger repression; sites lie in this species' sequence aligned to the human 3' UTR, and genes are matched by the human symbol

Cumulative weighted context++ score -0.4 or lower (49):
- acvr1c (activin A receptor type 1C)
- bzw2 (basic leucine zipper and W2 domains 2)
- cdk8 (cyclin-dependent kinase 8)
- cdv3 (CDV3 homolog)
- cebpd (CCAAT enhancer binding protein delta)
- col1a2 (collagen type I alpha 2)
- col4a6 (collagen, type IV, alpha 6)
- cpeb1 (cytoplasmic polyadenylation element binding protein 1)
- eif4g2 (eukaryotic translation initiation factor 4 gamma, 2)
- entrep2 (endosomal transmembrane epsin interactor 2)
- fam135a (family with sequence similarity 135 member A)
- fam222b (family with sequence similarity 222 member B)
- fign (fidgetin, microtubule severing factor)
- foxp2 (forkhead box P2)
- galnt1 (polypeptide N-acetylgalactosaminyltransferase 1)
- galnt2 (polypeptide N-acetylgalactosaminyltransferase 2)
- gatm (glycine amidinotransferase (L-arginine:glycine amidinotransferase))
- gdf6 (growth differentiation factor 6)
- gdpd1 (glycerophosphodiester phosphodiesterase domain containing 1)
- hmga2 (high mobility group AT-hook 2)
- htr1e (5-hydroxytryptamine (serotonin) receptor 1E, G protein-coupled)
- igf1r (insulin like growth factor 1 receptor)
- IGF2BP1
- igf2bp3 (insulin like growth factor 2 mRNA binding protein 3)
- ints6l (integrator complex subunit 6 like)
- kcnc1 (potassium channel, voltage gated Shaw related subfamily C, member 1)
- lgr4 (leucine-rich repeat containing G protein-coupled receptor 4)
- lin28b (lin-28 homolog B)
- lrig2 (leucine-rich repeats and immunoglobulin like domains 2)
- lrig3 (leucine-rich repeats and immunoglobulin like domains 3)
- map4k3 (mitogen-activated protein kinase kinase kinase kinase 3)
- mapk6 (mitogen-activated protein kinase 6)
- mycn (MYCN proto-oncogene, bHLH transcription factor)
- ngf (nerve growth factor)
- onecut2 (one cut homeobox 2)
- onecut3 (one cut homeobox 3)
- pbx3 (pre-B-cell leukemia homeobox 3)
- POTEE
- POTEG
- POTEM
- rbms1 (RNA binding motif, single stranded interacting protein 1)
- rcn1 (reticulocalbin 1)
- rdh10 (retinol dehydrogenase 10)
- rnft1 (ring finger protein, transmembrane 1)
- skil (SKI-like proto-oncogene)
- tgfbr1 (transforming growth factor beta receptor I)
- thbs1 (thrombospondin 1)
- trim71 (tripartite motif containing 71, E3 ubiquitin protein ligase)
- wnt9b (Wnt family member 9B)

Score from -0.4 to -0.2 (58):
abhd17c, adamts1, adamts5, ago4, arhgef7, ark2c, atp2a2, bsn, chsy3, col24a1, col4a1, col4a5, col5a2, cpeb2, cpeb3, cpeb4, dlc1, dnajc1, dst, epha4, FADS3, fndc3a, grik2, inpp5a, klf9,
lcor, mllt10, nefm, nexmif, nova1, pappa, pdss1, pkn2, pou2f1, ppargc1a, pptc7, prdm1, rbfox1, rfx6, rnf38, rnf44, runx1t1, senp5, slc4a4, slc6a5, slco5a1, smarcad1, srr, stxbp5, syncrip,
syt1, tab2, tarbp2, tet3, vgll3, wasl, yod1, zbtb16

Score weaker than -0.2, or not scored (61):
acvr2a, acvr2b, ago3, atp2b3, bzw1, calm1, capn3, ccnd2, cdyl, cep85l, chd7, cnot2, col11a1, col3a1, col4a2, dicer1, dusp1, dyrk2, eif5b, fndc3b, foxp1, fras1, ghr, gja3, gpc4,
gpcpd1, has2, hic2, hoxa9, luc7l3, map4k4, meis2, mgat4a, mosmo, msi2, mxd1, naa30, nalf1, nkd1, nlk, onecut1, prdm5, PRSS21, ptprd, rbfox2, RP1-170O19.20, skida1, strbp, tet2, thoc2,
tnik, trib2, tsc22d2, ulk2, usp47, vsnl1, ythdf3, znf462, znf516, znf644, zswim7

microRNA family: let-7/98 (seed GAGGUAG)
Members: xtr-let-7a UGAGGUAGUAGGUUGUAUAGUU; xtr-let-7b UGAGGUAGUAGUUUGUGUAGUU; xtr-let-7c UGAGGUAGUAGGUUGUAUGGUU; xtr-let-7e UGAGGUAGUAGGUUGUUUAGUU; xtr-let-7f UGAGGUAGUAGAUUGUAUAGUU; xtr-let-7g UGAGGUAGUUGUUUGUACAGU; xtr-let-7i UGAGGUAGUAGUUUGUGCUGU; xtr-miR-98 UGAGGUAGUAAGUUGUAUUGUU
